autosomal dominant progressive external ophthalmoplegia with mitochondrial DNA deletions 5
Mus musculus, Rat Genome Database disease ontology annotations

A chronic progressive external ophthalmoplegia that has material basis in heterozygous mutation in the RRM2B gene on chromosome 8q22.3.

Identifier: DOID:0111518
Synonyms: autosomal dominant progressive external ophthalmoplegia 5; PEOA5
Parent terms: is a autosomal dominant disease; is a chronic progressive external ophthalmoplegia
Evidence codes: ISO sequence orthology

Genes annotated directly (1):
- Rrm2b (ribonucleotide reductase M2 B (TP53 inducible)): ISO from CTD; ISO from OMIM; ISO from ClinVar PMID:06
